Hexose metabolism in Kozakia baliensis

Class: Carbohydrate metabolism. Proteins placed by automatic annotation (unreviewed entries).

Member: aldose 1-epimerase (EC 5.1.3.3). Genes: A0U89_10280 (A0A1D8UUZ8)
  alpha-D-glucose = beta-D-glucose [RHEA:10264]
